Organism: Kitasatospora setae KM-6054. Proteins placed by automatic annotation (unreviewed entries).

Sub-pathway: UDP-alpha-D-glucuronate from UDP-alpha-D-glucose
Step 1 of 1: UDP-glucose 6-dehydrogenase (EC 1.1.1.22). Genes: ugd (KSE_29580, E4NC39)
  UDP-alpha-D-glucose + 2 NAD(+) + H2O = UDP-alpha-D-glucuronate + 2 NADH + 3 H(+) [RHEA:23596]

Pathway: UDP-alpha-D-glucuronate biosynthesis (nucleotide-sugar biosynthesis) in Kitasatospora setae KM-6054.
